Isopentenyl diphosphate biosynthesis via DXP pathway in Pigmentiphaga litoralis

Class: Isoprenoid biosynthesis. Proteins placed by automatic annotation (unreviewed entries).

Sub-pathway: isopentenyl diphosphate from 1-deoxy-D-xylulose 5-phosphate
Step 1 of 6: 1-deoxy-D-xylulose-5-phosphate reductoisomerase (EC 1.1.1.267). Genes: dxr (FHW18_003600, A0A7Y9LLU9)
  2-C-methyl-D-erythritol 4-phosphate + NADP(+) = 1-deoxy-D-xylulose 5-phosphate + NADPH + H(+) [RHEA:13717]
Step 2 of 6: 2-C-methyl-D-erythritol 4-phosphate cytidylyltransferase (EC 2.7.7.60). Genes: ispD (FHW18_003630, A0A7Y9LLW0)
  2-C-methyl-D-erythritol 4-phosphate + CTP + H(+) = 4-CDP-2-C-methyl-D-erythritol + diphosphate [RHEA:13429]
Step 3 of 6: 4-(cytidine 5'-diphospho)-2-C-methyl-D-erythritol kinase (EC 2.7.1.148). Genes: ispE (FHW18_000066, A0A7Y9IPQ2)
  4-CDP-2-C-methyl-D-erythritol + ATP = 4-CDP-2-C-methyl-D-erythritol 2-phosphate + ADP + H(+) [RHEA:18437]
Step 4 of 6: 2-C-methyl-D-erythritol 2,4-cyclodiphosphate synthase (EC 4.6.1.12). Genes: ispF (FHW18_003629, A0A7Y9LPE2)
  4-CDP-2-C-methyl-D-erythritol 2-phosphate = 2-C-methyl-D-erythritol 2,4-cyclic diphosphate + CMP [RHEA:23864]
Step 5 of 6: (E)-4-hydroxy-3-methylbut-2-enyl-diphosphate synthase (flavodoxin) (EC 1.17.7.3). Genes: ispG (FHW18_003093, A0A7Y9LMP1)
  (2E)-4-hydroxy-3-methylbut-2-enyl diphosphate + oxidized [flavodoxin] + H2O + 2 H(+) = 2-C-methyl-D-erythritol 2,4-cyclic diphosphate + reduced [flavodoxin] [RHEA:43604]
Step 6 of 6: 4-hydroxy-3-methylbut-2-enyl diphosphate reductase (EC 1.17.7.4). Genes: ispH (FHW18_005105, A0A7Y9LQH9)
  isopentenyl diphosphate + 2 oxidized [2Fe-2S]-[ferredoxin] + H2O = (2E)-4-hydroxy-3-methylbut-2-enyl diphosphate + 2 reduced [2Fe-2S]-[ferredoxin] + 2 H(+) [RHEA:24488]
  dimethylallyl diphosphate + 2 oxidized [2Fe-2S]-[ferredoxin] + H2O = (2E)-4-hydroxy-3-methylbut-2-enyl diphosphate + 2 reduced [2Fe-2S]-[ferredoxin] + 2 H(+) [RHEA:24825]
